A KEGG organism pathway
Organism: Flavobacterium capsici (Prokaryotes > Bacteria > Bacteroidota > Flavobacterium)
Derived from the reference map by orthology, which does not show that the pathway is active here.
Only part of this genome's gene assignments is listed here.

Reaction sequence 1
1) Acetyl-[acyl-carrier protein] + Malonyl-[acyl-carrier protein] => Acetoacetyl-[acp]. Acetyl-[acyl-carrier protein] + Malonyl-[acyl-carrier protein] <=> Acetoacetyl-[acp] + CO2 + Acyl-carrier protein (R04355, EC 2.3.1.179). Catalysed by 3-oxoacyl-[acyl-carrier-protein] synthase II: fabF (RN605_09515).
2) Acetoacetyl-[acp] <=> (3R)-3-Hydroxybutanoyl-[acyl-carrier protein]. (3R)-3-Hydroxybutanoyl-[acyl-carrier protein] + NADP+ <=> Acetoacetyl-[acp] + NADPH + H+ (R04533, EC 1.1.1.100). Catalysed by 3-oxoacyl-[acyl-carrier protein] reductase: fabG (RN605_02460).
3) (3R)-3-Hydroxybutanoyl-[acyl-carrier protein] <=> But-2-enoyl-[acyl-carrier protein]. (3R)-3-Hydroxybutanoyl-[acyl-carrier protein] <=> But-2-enoyl-[acyl-carrier protein] + H2O (R04428, EC 4.2.1.59). Catalysed by UDP-3-O-[3-hydroxymyristoyl] N-acetylglucosamine deacetylase / 3-hydroxyacyl-[acyl-carrier-protein] dehydratase: RN605_02585.
4) But-2-enoyl-[acyl-carrier protein] <=> Butyryl-[acp]. Butyryl-[acp] + NAD+ <=> But-2-enoyl-[acyl-carrier protein] + NADH + H+ (R04429, EC 1.3.1.9). Catalysed by enoyl-[acyl-carrier protein] reductase / trans-2-enoyl-CoA reductase (NAD+): RN605_03120; enoyl-[acyl-carrier protein] reductase II: RN605_12920.
5) Butyryl-[acp] + Malonyl-[acyl-carrier protein] => 3-Oxohexanoyl-[acp]. Butyryl-[acp] + Malonyl-[acyl-carrier protein] <=> 3-Oxohexanoyl-[acp] + CO2 + Acyl-carrier protein (R04952, EC 2.3.1.179). Catalysed by 3-oxoacyl-[acyl-carrier-protein] synthase II: fabF.
6) 3-Oxohexanoyl-[acp] <=> (3R)-3-Hydroxyhexanoyl-[acyl-carrier protein]. (3R)-3-Hydroxyhexanoyl-[acyl-carrier protein] + NADP+ <=> 3-Oxohexanoyl-[acp] + NADPH + H+ (R04953, EC 1.1.1.100). Catalysed by 3-oxoacyl-[acyl-carrier protein] reductase: fabG.
7) (3R)-3-Hydroxyhexanoyl-[acyl-carrier protein] <=> trans-Hex-2-enoyl-[acp]. (3R)-3-Hydroxyhexanoyl-[acyl-carrier protein] <=> trans-Hex-2-enoyl-[acp] + H2O (R04954, EC 4.2.1.59). Catalysed by UDP-3-O-[3-hydroxymyristoyl] N-acetylglucosamine deacetylase / 3-hydroxyacyl-[acyl-carrier-protein] dehydratase: RN605_02585.
8) trans-Hex-2-enoyl-[acp] <=> Hexanoyl-[acp]. Hexanoyl-[acp] + NAD+ <=> trans-Hex-2-enoyl-[acp] + NADH + H+ (R04955, EC 1.3.1.9). Catalysed by enoyl-[acyl-carrier protein] reductase / trans-2-enoyl-CoA reductase (NAD+): RN605_03120; enoyl-[acyl-carrier protein] reductase II: RN605_12920.
9) Hexanoyl-[acp] + Malonyl-[acyl-carrier protein] => 3-Oxooctanoyl-[acp]. Hexanoyl-[acp] + Malonyl-[acyl-carrier protein] <=> 3-Oxooctanoyl-[acp] + CO2 + Acyl-carrier protein (R04957, EC 2.3.1.179). Catalysed by 3-oxoacyl-[acyl-carrier-protein] synthase II: fabF.
10) 3-Oxooctanoyl-[acp] <=> (3R)-3-Hydroxyoctanoyl-[acyl-carrier protein]. (3R)-3-Hydroxyoctanoyl-[acyl-carrier protein] + NADP+ <=> 3-Oxooctanoyl-[acp] + NADPH + H+ (R04536, EC 1.1.1.100). Catalysed by 3-oxoacyl-[acyl-carrier protein] reductase: fabG.
11) (3R)-3-Hydroxyoctanoyl-[acyl-carrier protein] <=> trans-Oct-2-enoyl-[acp]. (3R)-3-Hydroxyoctanoyl-[acyl-carrier protein] <=> trans-Oct-2-enoyl-[acp] + H2O (R04537, EC 4.2.1.59). Catalysed by UDP-3-O-[3-hydroxymyristoyl] N-acetylglucosamine deacetylase / 3-hydroxyacyl-[acyl-carrier-protein] dehydratase: RN605_02585.
12) trans-Oct-2-enoyl-[acp] <=> Octanoyl-[acp]. Octanoyl-[acp] + NAD+ <=> trans-Oct-2-enoyl-[acp] + NADH + H+ (R04958, EC 1.3.1.9). Catalysed by enoyl-[acyl-carrier protein] reductase / trans-2-enoyl-CoA reductase (NAD+): RN605_03120; enoyl-[acyl-carrier protein] reductase II: RN605_12920.
13) Octanoyl-[acp] + Malonyl-[acyl-carrier protein] => 3-Oxodecanoyl-[acp]. Octanoyl-[acp] + Malonyl-[acyl-carrier protein] <=> 3-Oxodecanoyl-[acp] + CO2 + Acyl-carrier protein (R04960, EC 2.3.1.179). Catalysed by 3-oxoacyl-[acyl-carrier-protein] synthase II: fabF.
14) 3-Oxodecanoyl-[acp] <=> (3R)-3-Hydroxydecanoyl-[acyl-carrier protein]. (3R)-3-Hydroxydecanoyl-[acyl-carrier protein] + NADP+ <=> 3-Oxodecanoyl-[acp] + NADPH (R04534, EC 1.1.1.100). Catalysed by 3-oxoacyl-[acyl-carrier protein] reductase: fabG.
15) (3R)-3-Hydroxydecanoyl-[acyl-carrier protein] <=> trans-Dec-2-enoyl-[acp]. (3R)-3-Hydroxydecanoyl-[acyl-carrier protein] <=> trans-Dec-2-enoyl-[acp] + H2O (R04535, EC 4.2.1.59). Catalysed by UDP-3-O-[3-hydroxymyristoyl] N-acetylglucosamine deacetylase / 3-hydroxyacyl-[acyl-carrier-protein] dehydratase: RN605_02585.
16) trans-Dec-2-enoyl-[acp] <=> Decanoyl-[acp]. Decanoyl-[acp] + NAD+ <=> trans-Dec-2-enoyl-[acp] + NADH + H+ (R04961, EC 1.3.1.9). Catalysed by enoyl-[acyl-carrier protein] reductase / trans-2-enoyl-CoA reductase (NAD+): RN605_03120; enoyl-[acyl-carrier protein] reductase II: RN605_12920.
17) Decanoyl-[acp] + Malonyl-[acyl-carrier protein] => 3-Oxododecanoyl-[acp]. Decanoyl-[acp] + Malonyl-[acyl-carrier protein] <=> 3-Oxododecanoyl-[acp] + CO2 + Acyl-carrier protein (R04963, EC 2.3.1.179). Catalysed by 3-oxoacyl-[acyl-carrier-protein] synthase II: fabF.
18) 3-Oxododecanoyl-[acp] <=> (3R)-3-Hydroxydodecanoyl-[acyl-carrier protein]. (3R)-3-Hydroxydodecanoyl-[acyl-carrier protein] + NADP+ <=> 3-Oxododecanoyl-[acp] + NADPH + H+ (R04964, EC 1.1.1.100). Catalysed by 3-oxoacyl-[acyl-carrier protein] reductase: fabG.
19) (3R)-3-Hydroxydodecanoyl-[acyl-carrier protein] <=> trans-Dodec-2-enoyl-[acp]. (3R)-3-Hydroxydodecanoyl-[acyl-carrier protein] <=> trans-Dodec-2-enoyl-[acp] + H2O (R04965, EC 4.2.1.59). Catalysed by UDP-3-O-[3-hydroxymyristoyl] N-acetylglucosamine deacetylase / 3-hydroxyacyl-[acyl-carrier-protein] dehydratase: RN605_02585.
20) trans-Dodec-2-enoyl-[acp] <=> Dodecanoyl-[acyl-carrier protein]. Dodecanoyl-[acyl-carrier protein] + NAD+ <=> trans-Dodec-2-enoyl-[acp] + NADH + H+ (R04724, EC 1.3.1.9). Catalysed by enoyl-[acyl-carrier protein] reductase / trans-2-enoyl-CoA reductase (NAD+): RN605_03120; enoyl-[acyl-carrier protein] reductase II: RN605_12920.
21) Dodecanoyl-[acyl-carrier protein] + Malonyl-[acyl-carrier protein] => 3-Oxotetradecanoyl-[acp]. Dodecanoyl-[acyl-carrier protein] + Malonyl-[acyl-carrier protein] <=> 3-Oxotetradecanoyl-[acp] + CO2 + Acyl-carrier protein (R04726, EC 2.3.1.179). Catalysed by 3-oxoacyl-[acyl-carrier-protein] synthase II: fabF.
22) 3-Oxotetradecanoyl-[acp] <=> (3R)-3-Hydroxytetradecanoyl-[acyl-carrier protein]. (3R)-3-Hydroxytetradecanoyl-[acyl-carrier protein] + NADP+ <=> 3-Oxotetradecanoyl-[acp] + NADPH + H+ (R04566, EC 1.1.1.100). Catalysed by 3-oxoacyl-[acyl-carrier protein] reductase: fabG.
23) (3R)-3-Hydroxytetradecanoyl-[acyl-carrier protein] <=> trans-Tetradec-2-enoyl-[acp]. (3R)-3-Hydroxytetradecanoyl-[acyl-carrier protein] <=> trans-Tetradec-2-enoyl-[acp] + H2O (R04568, EC 4.2.1.59). Catalysed by UDP-3-O-[3-hydroxymyristoyl] N-acetylglucosamine deacetylase / 3-hydroxyacyl-[acyl-carrier-protein] dehydratase: RN605_02585.
24) trans-Tetradec-2-enoyl-[acp] <=> Tetradecanoyl-[acp]. Tetradecanoyl-[acp] + NAD+ <=> trans-Tetradec-2-enoyl-[acp] + NADH + H+ (R04966, EC 1.3.1.9). Catalysed by enoyl-[acyl-carrier protein] reductase / trans-2-enoyl-CoA reductase (NAD+): RN605_03120; enoyl-[acyl-carrier protein] reductase II: RN605_12920.
25) Tetradecanoyl-[acp] + Malonyl-[acyl-carrier protein] => 3-Oxohexadecanoyl-[acp]. Tetradecanoyl-[acp] + Malonyl-[acyl-carrier protein] <=> 3-Oxohexadecanoyl-[acp] + CO2 + Acyl-carrier protein (R04968, EC 2.3.1.179). Catalysed by 3-oxoacyl-[acyl-carrier-protein] synthase II: fabF.
26) 3-Oxohexadecanoyl-[acp] <=> (3R)-3-Hydroxypalmitoyl-[acyl-carrier protein]. (3R)-3-Hydroxypalmitoyl-[acyl-carrier protein] + NADP+ <=> 3-Oxohexadecanoyl-[acp] + NADPH + H+ (R04543, EC 1.1.1.100). Catalysed by 3-oxoacyl-[acyl-carrier protein] reductase: fabG.
27) (3R)-3-Hydroxypalmitoyl-[acyl-carrier protein] <=> trans-Hexadec-2-enoyl-[acp]. (3R)-3-Hydroxypalmitoyl-[acyl-carrier protein] <=> trans-Hexadec-2-enoyl-[acp] + H2O (R04544, EC 4.2.1.59). Catalysed by UDP-3-O-[3-hydroxymyristoyl] N-acetylglucosamine deacetylase / 3-hydroxyacyl-[acyl-carrier-protein] dehydratase: RN605_02585.
28) trans-Hexadec-2-enoyl-[acp] <=> Hexadecanoyl-[acp]. Hexadecanoyl-[acp] + NAD+ <=> trans-Hexadec-2-enoyl-[acp] + NADH + H+ (R04969, EC 1.3.1.9). Catalysed by enoyl-[acyl-carrier protein] reductase / trans-2-enoyl-CoA reductase (NAD+): RN605_03120; enoyl-[acyl-carrier protein] reductase II: RN605_12920.

Reaction sequence 2 (genes listed for only part of it)
1) Acetyl-CoA <=> Malonyl-CoA. ATP + Acetyl-CoA + HCO3- <=> ADP + Orthophosphate + Malonyl-CoA (R00742, EC 6.4.1.2). Catalysed by acetyl-CoA carboxylase, biotin carboxylase subunit: accC (RN605_09755); acetyl-CoA carboxylase carboxyl transferase subunit alpha: RN605_01070; acetyl-CoA carboxylase carboxyl transferase subunit beta: accD (RN605_11930); acetyl-CoA carboxylase biotin carboxyl carrier protein: accB (RN605_09750).
2) Malonyl-CoA => Malonyl-[acyl-carrier protein]. Malonyl-CoA + Acyl-carrier protein <=> CoA + Malonyl-[acyl-carrier protein] (R01626, EC 2.3.1.39). Catalysed by [acyl-carrier-protein] S-malonyltransferase: fabD (RN605_07975).
3) From the substrate of step 1: Acetyl-CoA => Acetyl-[acyl-carrier protein]. Reaction R01624.
4) Acetyl-[acyl-carrier protein] + Malonyl-[acyl-carrier protein] => Acetoacetyl-[acp]. Reaction R04355 (fabF), as in step 1 of reaction sequence 1.
Alternative to steps 3-4: Acetyl-CoA + Malonyl-[acyl-carrier protein] => Acetoacetyl-[acp]. Acetyl-CoA + Malonyl-[acyl-carrier protein] <=> Acetoacetyl-[acp] + CoA + CO2 (R10707, EC 2.3.1.180). Catalysed by 3-oxoacyl-[acyl-carrier-protein] synthase III: RN605_06560, RN605_09745, RN605_12465.

Further reactions
Hexadecanoic acid => Palmitoyl-CoA. ATP + Hexadecanoic acid + CoA <=> AMP + Palmitoyl-CoA + Diphosphate (R01280, EC 6.2.1.3). Catalysed by long-chain-fatty-acid---CoA ligase: RN605_01660.
Acyl-[acyl-carrier protein] + Malonyl-[acyl-carrier protein] => 3-Oxoacyl-[acyl-carrier protein]. Acyl-[acyl-carrier protein] + Malonyl-[acyl-carrier protein] <=> 3-Oxoacyl-[acyl-carrier protein] + CO2 + Acyl-carrier protein (R02768, EC 2.3.1.179). Catalysed by 3-oxoacyl-[acyl-carrier-protein] synthase II: fabF.
3-Oxoacyl-[acyl-carrier protein] <=> (3R)-3-Hydroxyacyl-[acyl-carrier protein]. (3R)-3-Hydroxyacyl-[acyl-carrier protein] + NADP+ <=> 3-Oxoacyl-[acyl-carrier protein] + NADPH + H+ (R02767, EC 1.1.1.100). Catalysed by 3-oxoacyl-[acyl-carrier protein] reductase: fabG.
(3R)-3-Hydroxyacyl-[acyl-carrier protein] <=> trans-2,3-Dehydroacyl-[acyl-carrier protein]. (3R)-3-Hydroxyacyl-[acyl-carrier protein] <=> trans-2,3-Dehydroacyl-[acyl-carrier protein] + H2O (R10208, EC 4.2.1.59). Catalysed by UDP-3-O-[3-hydroxymyristoyl] N-acetylglucosamine deacetylase / 3-hydroxyacyl-[acyl-carrier-protein] dehydratase: RN605_02585.
trans-2,3-Dehydroacyl-[acyl-carrier protein] <=> Acyl-[acyl-carrier protein]. Acyl-[acyl-carrier protein] + NAD+ <=> trans-2,3-Dehydroacyl-[acyl-carrier protein] + NADH + H+ (R01403, EC 1.3.1.9). Catalysed by enoyl-[acyl-carrier protein] reductase / trans-2-enoyl-CoA reductase (NAD+): RN605_03120; enoyl-[acyl-carrier protein] reductase II: RN605_12920.
Hexadecanoyl-[acp] + Malonyl-[acyl-carrier protein] => 3-Oxostearoyl-[acp]. Hexadecanoyl-[acp] + Malonyl-[acyl-carrier protein] <=> 3-Oxostearoyl-[acp] + Acyl-carrier protein + CO2 (R07762, EC 2.3.1.179). Catalysed by 3-oxoacyl-[acyl-carrier-protein] synthase II: fabF.
3-Oxostearoyl-[acp] <=> (3R)-3-Hydroxyoctadecanoyl-[acyl-carrier protein]. 3-Oxostearoyl-[acp] + NADPH + H+ <=> (3R)-3-Hydroxyoctadecanoyl-[acyl-carrier protein] + NADP+ (R07763, EC 1.1.1.100). Catalysed by 3-oxoacyl-[acyl-carrier protein] reductase: fabG.
(2E)-Octadecenoyl-[acp] <=> Octadecanoyl-[acyl-carrier protein]. (2E)-Octadecenoyl-[acp] + NADH + H+ <=> Octadecanoyl-[acyl-carrier protein] + NAD+ (R07765, EC 1.3.1.9). Catalysed by enoyl-[acyl-carrier protein] reductase II: RN605_12920.
Octadecanoyl-[acyl-carrier protein] => Oleoyl-[acyl-carrier protein]. Octadecanoyl-[acyl-carrier protein] + 2 Reduced ferredoxin + Oxygen + 2 H+ <=> Oleoyl-[acyl-carrier protein] + 2 Oxidized ferredoxin + 2 H2O (R03370, EC 1.14.19.2). Catalysed by acyl-[acyl-carrier protein] desaturase: RN605_10475.
Hexadecanoyl-[acp] => Hexadecenoyl-[acyl-carrier protein]. Hexadecanoyl-[acp] + 2 Reduced ferredoxin + Oxygen + 2 H+ <=> Hexadecenoyl-[acyl-carrier protein] + 2 Oxidized ferredoxin + 2 H2O (R08161, EC 1.14.19.2). Catalysed by acyl-[acyl-carrier protein] desaturase: RN605_10475.
Long-chain fatty acid => Long-chain acyl-CoA. ATP + Long-chain fatty acid + CoA <=> AMP + Diphosphate + Long-chain acyl-CoA (R00390, EC 6.2.1.3). Catalysed by long-chain-fatty-acid---CoA ligase: RN605_01660.

The pathway described above: Fatty acid biosynthesis - Flavobacterium capsici
KEGG pathway fcj00061
Class: Metabolism > Lipid metabolism

Modules complete in this genome
beta-Oxidation, acyl-CoA synthesis (M00086)
Fatty acid biosynthesis, initiation (M00082)
Fatty acid biosynthesis, elongation (M00083)
